D-tagatose 6-phosphate degradation in Stenotrophomonas beteli

Class: Carbohydrate metabolism. Proteins placed by automatic annotation (unreviewed entries).

Other members. Genes: ARC23_02465 (A0A0R0AUM9)
